# D-Amino acid metabolism - Bifidobacterium thermophilum
KEGG pathway btp00470
Organism: Bifidobacterium thermophilum (Prokaryotes > Bacteria > Actinomycetota > Bifidobacterium)
Derived from the reference map by orthology, which does not show that the pathway is active here.
Class: Metabolism > Metabolism of other amino acids

[Reactions]
L-Alanine <=> D-Alanine (R00401, EC 5.1.1.1). Catalysed by alanine racemase: alr (D805_1230).
D-Alanine => D-Alanyl-D-alanine. ATP + 2 D-Alanine <=> ADP + Orthophosphate + D-Alanyl-D-alanine (R01150, EC 6.3.2.4). Catalysed by D-alanine-D-alanine ligase: ddl (D805_0277).
D-Glutamate => 5-Oxo-D-proline. D-Glutamate <=> 5-Oxo-D-proline + H2O (R01583, EC 4.2.1.48). Catalysed by D-glutamate cyclase: D805_1222.
D-Glutamate => UDP-N-acetylmuramoyl-L-alanyl-D-glutamate. ATP + UDP-N-acetylmuramoyl-L-alanine + D-Glutamate <=> ADP + Orthophosphate + UDP-N-acetylmuramoyl-L-alanyl-D-glutamate (R02783, EC 6.3.2.9). Catalysed by UDP-N-acetylmuramoylalanine--D-glutamate ligase: D805_0611.
L-Glutamate <=> D-Glutamate (R00260, EC 5.1.1.3). Catalysed by glutamate racemase: D805_0529.
L-Proline <=> D-Proline (R01255, EC 5.1.1.4). Catalysed by proline racemase: D805_1398.
D-Proline => 5-Aminopentanoate. 5-Aminopentanoate <=> D-Proline (R02825, EC 1.21.4.1). Catalysed by D-proline reductase (dithiol) PrdA: D805_1402; D-proline reductase (dithiol) PrdB: D805_1400.
LL-2,6-Diaminoheptanedioate <=> meso-2,6-Diaminoheptanedioate (R02735, EC 5.1.1.7). Catalysed by diaminopimelate epimerase: D805_0533.
meso-2,6-Diaminoheptanedioate => L-Lysine. meso-2,6-Diaminoheptanedioate <=> L-Lysine + CO2 (R00451, EC 4.1.1.20). Catalysed by diaminopimelate decarboxylase: D805_1542.
